Organism: Allium sativum
Source: MapMan bin assignment (PLAZA 5.0)

Genes assigned to this bin (1):
- Asa7G05445

MapMan bin: Protein modification > acetylation > N-terminal acetylase (NatD)
Identifier: 18.2.4
Parent bin: Protein modification > acetylation
